Organism: Lolium perenne
Source: MapMan bin assignment (PLAZA 5.0)

Adapter protein (5):
V3.Lp_chr1_0G8702, V3.Lp_chr1_0G8718, V3.Lp_chr1_0G8726, V3.Lp_chr2_0G13994, V3.Lp_chr6_0G10498

MapMan bin: Vesicle trafficking > endocytic trafficking > clathrin-independent machinery
Identifier: 22.4.5
Parent bin: Vesicle trafficking > endocytic trafficking
Child terms with annotated genes: Vesicle trafficking > endocytic trafficking > clathrin-independent machinery > adapter protein (Flotillin) (5)
